Pyrimidine synthesis in Achromobacter xylosoxidans ERR2221247
Subsystem of AGORA2 Achromobacter xylosoxidans ERR2221247, a genome-scale metabolic model of Achromobacter xylosoxidans ERR2221247, version 2.01. It holds 9 reactions and 17 genes.

reaction | equation | compartment | EC | gene rule | PMID
Carbamoyl-Phosphate Synthase (Glutamine-Hydrolysing) | 2 ATP + L-glutamine + H2O + Bicarbonate → 2 ADP + Carbamoyl phosphate + L-glutamate + 2 H+ + phosphate | cytosol | 6.3.5.5 | ERR2221247.contigs.RAST.CDS.435 and ERR2221247.contigs.RAST.CDS.436 | -
aspartate carbamoyltransferase | L-aspartate + Carbamoyl phosphate → N-Carbamoyl-L-aspartate + H+ + phosphate | cytosol | 2.1.3.2 | ERR2221247.contigs.RAST.CDS.99 or ERR2221247.contigs.RAST.CDS.5552 | -
Dihydroorotase | (S)-dihydroorotate + H2O ⇌ N-Carbamoyl-L-aspartate + H+ | cytosol | 3.5.2.3 | ERR2221247.contigs.RAST.CDS.3135 or ERR2221247.contigs.RAST.CDS.98 | -
CTP Synthase (Glutamine) | ATP + L-glutamine + H2O + UTP → ADP + CTP + L-glutamate + 2 H+ + phosphate | cytosol | 6.3.4.2 | ERR2221247.contigs.RAST.CDS.5322 | -
dihydoorotic acid dehydrogenase (quinone8) | (S)-dihydroorotate + Ubiquinone-8 → Orotate + Ubiquinol-8 | cytosol | 1.3.5.2 | ERR2221247.contigs.RAST.CDS.2880 | -
Orotidine-5-phosphate pyrophosphate phosphoribosyltransferase | Orotate + 5-Phospho-alpha-D-ribose 1-diphosphate → Orotidine 5-phosphate + Diphosphate | cytosol | 2.4.2.10 | ERR2221247.contigs.RAST.CDS.3496 | -
Orotidine-5-Phosphate Decarboxylase | H+ + Orotidine 5-phosphate → CO2 + UMP | cytosol | 4.1.1.23 | ERR2221247.contigs.RAST.CDS.2635 | -
dihydroorotic acid (menaquinone-8) | (S)-dihydroorotate + Menaquinone 8 → Menaquinol 8 + Orotate | cytosol | 1.3.5.2 | ERR2221247.contigs.RAST.CDS.2880 | -
yUMP synthetase | alpha-D-Ribose 5-phosphate + uracil ⇌ H2O + Pseudouridine 5-phosphate | cytosol | 4.2.1.70 | (ERR2221247.contigs.RAST.CDS.5497 and (ERR2221247.contigs.RAST.CDS.204 or ERR2221247.contigs.RAST.CDS.4366 or ERR2221247.contigs.RAST.CDS.960)) or unknown genes and ERR2221247.contigs.RAST.CDS.5374 and ERR2221247.contigs.RAST.CDS.5253 and ERR2221247.contigs.RAST.CDS.5492 and unknown gene) | -

Genes: ERR2221247.contigs.RAST.CDS.99, ERR2221247.contigs.RAST.CDS.5552, ERR2221247.contigs.RAST.CDS.435, ERR2221247.contigs.RAST.CDS.436, ERR2221247.contigs.RAST.CDS.5322, ERR2221247.contigs.RAST.CDS.2880, ERR2221247.contigs.RAST.CDS.3135, ERR2221247.contigs.RAST.CDS.98, ERR2221247.contigs.RAST.CDS.2635, ERR2221247.contigs.RAST.CDS.3496, ERR2221247.contigs.RAST.CDS.5497, ERR2221247.contigs.RAST.CDS.204, ERR2221247.contigs.RAST.CDS.4366, ERR2221247.contigs.RAST.CDS.960, ERR2221247.contigs.RAST.CDS.5374, ERR2221247.contigs.RAST.CDS.5253, ERR2221247.contigs.RAST.CDS.5492